N(7)-methylguanine-tRNA biosynthesis in Bacillus tequilensis

Class: tRNA modification. Proteins placed by automatic annotation (unreviewed entries).

Member: tRNA (guanine(46)-N(7))-methyltransferase (EC 2.1.1.33). Genes: trmB (G4P54_15240, A0A6H0WM81)
  guanosine(46) in tRNA + S-adenosyl-L-methionine = N(7)-methylguanosine(46) in tRNA + S-adenosyl-L-homocysteine [RHEA:42708]
